Organism: Digitaria exilis
Source: MapMan bin assignment (PLAZA 5.0)

Genes assigned to this bin (2):
- Dexi7A01G0008010
- Dexi7B01G0008890

MapMan bin: Photosynthesis > photophosphorylation > photosystem II > photosynthetic acclimation > non-photochemical quenching (NPQ) > qE/qZ-type quenching > xanthophyll cycle > zeaxanthin epoxidase (ZEP)
Identifier: 1.1.1.5.3.1.2.2
Parent bin: Photosynthesis > photophosphorylation > photosystem II > photosynthetic acclimation > non-photochemical quenching (NPQ) > qE/qZ-type quenching > xanthophyll cycle
